Threonine and Lysine Metabolism in Oceanococcus atlanticus 22II S10r2
Subsystem of EMBL GEMs Oceanococcus atlanticus 22II S10r2, a genome-scale metabolic model of Oceanococcus atlanticus 22II S10r2. It holds 12 reactions and 19 genes.
The model file names no subsystems; reactions are grouped by the subsystem or pathway that their identifiers have in BiGG, VMH, KEGG or MetaCyc, so a group may be only a fragment of its pathway.

- L-Aspartate 4-semialdehyde + NADP+ + Phosphate <-> 4-Phospho-L-aspartate + H+ + NADPH in the cytosol. Aspartate-semialdehyde dehydrogenase (EC 1.2.1.11), encoded by WP_083562048.1.
- L-Aspartate + ATP <-> 4-Phospho-L-aspartate + ADP in the cytosol. Aspartate kinase (EC 2.7.2.4), encoded by WP_083560236.1 or WP_083560976.1.
- L-Allo-threonine + NADP+ <-> L-2-Amino-3-oxobutanoate + H+ + NADPH in the cytosol. L-allo-threonine dehydrogenase (EC 1.1.1.381), encoded by WP_083558944.1 or WP_083559182.1 or WP_083561900.1.
- L-Aspartate 4-semialdehyde + Pyruvate -> 2,3-Dihydrodipicolinate + H+ + 2 H2O in the cytosol. Dihydrodipicolinate synthase, encoded by WP_083560941.1.
- 2,3-Dihydrodipicolinate + H+ + NADPH -> NADP+ + 2,3,4,5-Tetrahydrodipicolinate in the cytosol. Dihydrodipicolinate reductase (NADPH) (EC 1.3.1.26), encoded by WP_083562116.1.
- H2O + Succinyl-CoA + 2,3,4,5-Tetrahydrodipicolinate -> CoA + N-Succinyl-2-L-amino-6-oxoheptanedioate in the cytosol. Tetrahydrodipicolinate succinylase (EC 2.3.1.117), encoded by WP_083561249.1 or WP_083561800.1.
- 2-Oxoglutarate + N-Succinyl-LL-2,6-diaminoheptanedioate <-> L-Glutamate + N-Succinyl-2-L-amino-6-oxoheptanedioate in the cytosol. Succinyldiaminopimelate transaminase (EC 2.6.1.17), encoded by WP_083561175.1 or WP_083561549.1.
- ATP + L-Homoserine -> ADP + H+ + O-Phospho-L-homoserine in the cytosol. Homoserine kinase (EC 2.7.1.39), encoded by WP_083563152.1.
- H2O + O-Phospho-L-homoserine -> Phosphate + L-Threonine in the cytosol. Threonine synthase (EC 4.2.3.1), encoded by WP_083561217.1.
- H2O + N-Succinyl-LL-2,6-diaminoheptanedioate -> LL-2,6-Diaminoheptanedioate + Succinate in the cytosol. Succinyl-diaminopimelate desuccinylase (EC 3.5.1.18), encoded by WP_083561544.1 or WP_083561786.1 or WP_083561957.1.
- LL-2,6-Diaminoheptanedioate <-> Meso-2,6-Diaminoheptanedioate in the cytosol. Diaminopimelate epimerase (EC 5.1.1.7), encoded by WP_083563040.1.
- Meso-2,6-Diaminoheptanedioate + H+ -> CO2 + L-Lysine in the cytosol. Diaminopimelate decarboxylase (EC 4.1.1.20), encoded by WP_083560775.1.

Genes: WP_083562048.1, WP_083560236.1, WP_083560976.1, WP_083558944.1, WP_083559182.1, WP_083561900.1, WP_083560775.1, WP_083563040.1, WP_083562116.1, WP_083560941.1, WP_083563152.1, WP_083561544.1, WP_083561786.1, WP_083561957.1, WP_083561175.1, WP_083561549.1, WP_083561249.1, WP_083561800.1, WP_083561217.1